Organism: Glycine max
Source: PlantRegMap
Method: promoter motif matches that lie in conserved elements or pass the FunTFBS conservation filter

Targets with a functional binding site (FunTFBS) (30):
Glyma.02G009500, Glyma.02G101300, Glyma.02G131700, Glyma.02G197100, Glyma.02G211900, Glyma.03G253800, Glyma.04G217400, Glyma.05G139700, Glyma.05G196600, Glyma.08G036400, Glyma.08G048000, Glyma.08G095000, Glyma.10G150500, Glyma.11G039000, Glyma.11G251900, Glyma.12G189000, Glyma.13G005900, Glyma.15G226100, Glyma.17G132000, Glyma.17G218600, Glyma.18G124700, Glyma.19G014900, Glyma.19G102400, Glyma.19G169700, Glyma.19G169800,
Glyma.19G203600, Glyma.19G251300, Glyma.20G145500, Glyma.20G168200, Glyma.20G222000

Targets with a motif in a conserved element (177):
Glyma.15G212800, Glyma.06G021200, Glyma.07G243300, Glyma.11G086300, Glyma.16G132400, Glyma.05G086200, Glyma.04G082400, Glyma.06G033300, Glyma.10G178900, Glyma.01G225600, Glyma.10G043500, Glyma.04G033300, Glyma.18G202900, Glyma.13G011500, Glyma.07G213100, Glyma.14G142900, Glyma.10G179100, Glyma.10G027000, Glyma.10G018200, Glyma.13G150600, Glyma.05G059500, Glyma.14G039800, Glyma.20G052300, Glyma.10G053100, Glyma.02G205700,
Glyma.09G225400, Glyma.17G146100, Glyma.U029300, Glyma.09G034400, Glyma.04G207700, Glyma.06G150900, Glyma.13G168200, Glyma.02G141600, Glyma.11G007300, Glyma.05G125600, Glyma.19G096900, Glyma.02G061000, Glyma.06G030600, Glyma.07G151600, Glyma.18G259400, Glyma.11G244900, Glyma.07G208400, Glyma.16G143900, Glyma.13G012900, Glyma.13G313000, Glyma.U030600, Glyma.08G229200, Glyma.18G077700, Glyma.03G247400, Glyma.15G197200,
Glyma.01G217500, Glyma.08G244400, Glyma.03G243900, Glyma.18G213900, Glyma.13G015600, Glyma.17G079200, Glyma.01G072500, Glyma.19G140700, Glyma.10G294600, Glyma.12G011400, Glyma.01G064600, Glyma.11G049600, Glyma.03G195800, Glyma.04G208500, Glyma.02G122500, Glyma.08G366800, Glyma.13G011700, Glyma.14G121600, Glyma.02G276100, Glyma.10G167600, Glyma.19G184200, Glyma.14G035200, Glyma.19G236400, Glyma.14G165200, Glyma.13G202800,
Glyma.U029400, Glyma.10G057300, Glyma.20G104800, Glyma.20G156200, Glyma.16G143500, Glyma.02G157000, Glyma.09G068000, Glyma.03G018200, Glyma.09G231400, Glyma.20G048000, Glyma.01G089900, Glyma.09G011300, Glyma.17G115900, Glyma.07G123700, Glyma.09G094100, Glyma.03G253600, Glyma.10G227800, Glyma.10G139300, Glyma.02G305000, Glyma.14G116200, Glyma.17G120800, Glyma.16G109500, Glyma.16G052600, Glyma.03G239400, Glyma.13G236500,
Glyma.13G324000, Glyma.10G066000, Glyma.20G194000, Glyma.10G236600, Glyma.15G051100, Glyma.12G133500, Glyma.15G113100, Glyma.01G204000, Glyma.09G145500, Glyma.12G005200, Glyma.13G020000, Glyma.13G334400, Glyma.15G252700, Glyma.17G163400, Glyma.12G188600, Glyma.14G213200, Glyma.13G020900, Glyma.20G230200, Glyma.08G291400, Glyma.06G151000, Glyma.05G210900, Glyma.13G370000, Glyma.11G111300, Glyma.02G212800, Glyma.04G046100,
Glyma.03G202200, Glyma.14G126100, Glyma.06G114700, Glyma.17G255800, Glyma.05G170900, Glyma.16G113800, Glyma.19G006500, Glyma.20G033200, Glyma.17G096000, Glyma.04G215400, Glyma.12G184100, Glyma.14G029200, Glyma.11G221800, Glyma.02G243900, Glyma.09G013100, Glyma.01G084900, Glyma.08G148300, Glyma.18G278100, Glyma.07G080100, Glyma.16G218400, Glyma.06G192600, Glyma.13G023200, Glyma.16G031300, Glyma.06G042800, Glyma.08G149700,
Glyma.13G073800, Glyma.08G304700, Glyma.13G060800, Glyma.16G052500, Glyma.19G025700, Glyma.18G048400, Glyma.12G003600, Glyma.13G019400, Glyma.19G146500, Glyma.04G198200, Glyma.03G018300, Glyma.04G021000, Glyma.09G206900, Glyma.09G193000, Glyma.08G018400, Glyma.12G014700, Glyma.01G067400, Glyma.02G215500, Glyma.14G039000, Glyma.01G015500, Glyma.15G273000, Glyma.05G012700, Glyma.03G183500, Glyma.18G068000, Glyma.13G013500,
Glyma.16G189700, Glyma.11G110700

Regulon: Glyma.13G234200 targets
